Pathway: Streptomycin biosynthesis - Spiroplasma kunkelii
KEGG pathway skn00521
Organism: Spiroplasma kunkelii (Prokaryotes > Bacteria > Mycoplasmatota > Spiroplasma)
The steps and any description are KEGG's general ones. This genome's genes are matched to them by orthology.
Only part of this genome's gene assignments is listed here.
Class: Metabolism > Biosynthesis of other secondary metabolites

[Reactions]
  D-Glucose 1-phosphate <=> D-Glucose 6-phosphate (R08639, EC 5.4.2.2). Catalysed by phosphoglucomutase: manB (SKUN_00308).
